Guanine degradation in Zonotrichia albicollis

Class: Purine metabolism. Proteins placed by automatic annotation (unreviewed entries).

Sub-pathway: xanthine from guanine
Step 1 of 1: guanine deaminase (EC 3.5.4.3). Genes: GDA (A0A8D2MWQ3)
  guanine + H2O + H(+) = xanthine + NH4(+) [RHEA:14665]
